Pathway: Pyruvate metabolism - Flagellimonas ulvae
KEGG pathway fue00620
Organism: Flagellimonas ulvae (Prokaryotes > Bacteria > Bacteroidota > Flagellimonas)
The steps and any description are KEGG's general ones. This genome's genes are matched to them by orthology.
Only part of this genome's gene assignments is listed here.
Class: Metabolism > Carbohydrate metabolism

[Reactions]
* Enzyme N6-(dihydrolipoyl)lysine <=> Enzyme N6-(lipoyl)lysine. Enzyme N6-(dihydrolipoyl)lysine + NAD+ <=> Enzyme N6-(lipoyl)lysine + NADH + H+ (R07618, EC 1.8.1.4). Catalysed by dihydrolipoyl dehydrogenase: lpdA (ACOKFD_00325), lpdA (ACOKFD_04060).
* Phosphoenolpyruvate => Pyruvate. ATP + Pyruvate <=> ADP + Phosphoenolpyruvate (R00200, EC 2.7.1.40). Catalysed by pyruvate kinase: pyk (ACOKFD_11485).
* Acetate <=> Acetyl adenylate. ATP + Acetate <=> Diphosphate + Acetyl adenylate (R00316, EC 6.2.1.1). Catalysed by acetyl-CoA synthetase: acs (ACOKFD_01855).
* Acetyl adenylate <=> Acetyl-CoA. Acetyl adenylate + CoA <=> AMP + Acetyl-CoA (R00236, EC 6.2.1.1). Catalysed by acetyl-CoA synthetase: acs.
* Acetyl-CoA => Acetoacetyl-CoA. 2 Acetyl-CoA <=> CoA + Acetoacetyl-CoA (R00238, EC 2.3.1.9). Catalysed by acetyl-CoA C-acetyltransferase: ACOKFD_00885.
* Acetyl-CoA => Malonyl-CoA. ATP + Acetyl-CoA + HCO3- <=> ADP + Orthophosphate + Malonyl-CoA (R00742, EC 6.4.1.2). Catalysed by acetyl-CoA carboxylase, biotin carboxylase subunit: accC (ACOKFD_11900); acetyl-CoA carboxylase carboxyl transferase subunit beta: accD (ACOKFD_18090).
* Phosphoenolpyruvate => Pyruvate. Nucleoside triphosphate + Pyruvate <=> NDP + Phosphoenolpyruvate (R02320, EC 2.7.1.40). Catalysed by pyruvate kinase: pyk.
* (S)-Malate <=> Fumarate. (S)-Malate <=> Fumarate + H2O (R01082, EC 4.2.1.2). Catalysed by fumarate hydratase, class II: fumC (ACOKFD_02240).
